Folate metabolism in Prevotella loescheii DSM 19665
Subsystem of AGORA2 Prevotella loescheii DSM 19665, a genome-scale metabolic model of Prevotella loescheii DSM 19665, version 2.01. It holds 29 reactions and 22 genes.
Reactions are grouped by the subsystem they have in other AGORA2 strains.

1. 4-amino-4-deoxychorismate synthase, EC 2.6.1.85
   chorismate + L-glutamine => 4-amino-4-deoxychorismate + L-glutamate  (cytoplasm)
   Genes: 1122985.3.peg.2657 or 1122985.3.peg.500

2. 4-aminobenzoate synthase, EC 4.1.3.38
   4-amino-4-deoxychorismate => 4-Aminobenzoate + proton + Pyruvate  (cytoplasm)
   Genes: 1122985.3.peg.2657 or 1122985.3.peg.500

3. dihydropteroate synthase, EC 2.5.1.15
   2-Amino-4-hydroxy-6-hydroxymethyl-7,8-dihydropteridine + 4-Aminobenzoate => Dihydropteroate + Water  (cytoplasm)
   Genes: g.29664.CDS.2138

4. dihydrofolate synthase, EC 6.3.2.12
   ATP + Dihydropteroate + L-glutamate => ADP + 7,8-Dihydrofolate + proton + hydrogenphosphate  (cytoplasm)
   Genes: 1122985.3.peg.1260

5. dihydrofolate reductase, EC 1.5.1.3
   7,8-Dihydrofolate + Nicotinamide adenine dinucleotide phosphate <=> Folate + Nicotinamide adenine dinucleotide phosphate - reduced  (cytoplasm)
   Genes: g.29664.CDS.2684

6. Dihydrofolate Reductase, EC 1.5.1.3
   7,8-Dihydrofolate + proton + Nicotinamide adenine dinucleotide phosphate - reduced <=> Nicotinamide adenine dinucleotide phosphate + 5,6,7,8-Tetrahydrofolate  (cytoplasm)
   Genes: 1122985.3.peg.2655

7. Folylpolyglutamate Synthetase, EC 6.3.2.17
   ATP + 4 L-glutamate + 5,6,7,8-Tetrahydrofolate => pentaglutamyl folate (THF) + ADP + 3 Water + proton + hydrogenphosphate  (cytoplasm)
   Genes: 1122985.3.peg.1260

8. TetrahydrofolateL-glutamate gamma-ligase (ADP-forming), EC 6.3.2.17
   ATP + L-glutamate + 5,6,7,8-Tetrahydrofolate => ADP + proton + hydrogenphosphate + Tetrahydrofolyl-[Glu](2)  (cytoplasm)
   Genes: g.29664.CDS.1793 and g.29664.CDS.1793

9. Formate-Tetrahydrofolate Ligase, EC 6.3.2.17
   ATP + Formate + 5,6,7,8-Tetrahydrofolate => 10-Formyltetrahydrofolate + ADP + hydrogenphosphate  (cytoplasm)
   Genes: g.29664.CDS.1242

10. Folylpolyglutamate Synthetase (10Fthf), EC 6.3.2.17
   10-Formyltetrahydrofolate + ATP + 4 L-glutamate => 10-formyltetrahydrofolate-[Glu](5) + ADP + 3 Water + proton + hydrogenphosphate  (cytoplasm)
   Genes: g.29664.CDS.1793 and g.29664.CDS.1793

11. Methenyltetrahydrofolate Cyclohydrolase, EC 3.5.4.9
   Water + 5,10-Methenyltetrahydrofolate <=> 10-Formyltetrahydrofolate + proton  (cytoplasm)
   Genes: g.29664.CDS.1242 or (g.29664.CDS.609 and g.29664.CDS.609)

12. Glutamate formiminotransferase (EC 2.1.2.5) @ Glutamate formyltransferase
   5-Formiminotetrahydrofolate + L-glutamate <=> N-Formimidoyl-L-glutamate + proton + 5,6,7,8-Tetrahydrofolate  (cytoplasm)
   Genes: g.29664.CDS.2287 or g.29664.CDS.2680

13. Glycine Cleavage System, EC 2.1.2.10
   Glycine + Nicotinamide adenine dinucleotide + 5,6,7,8-Tetrahydrofolate => Carbon dioxide + 5,10-Methylenetetrahydrofolate + Nicotinamide adenine dinucleotide - reduced + Ammonium  (cytoplasm)
   Genes: g.29664.CDS.925

14. methylenetetrahydrofolate reductase NADPH2, EC 1.5.1.20
   5-Methyltetrahydrofolate + Nicotinamide adenine dinucleotide phosphate <=> 2 proton + 5,10-Methylenetetrahydrofolate + Nicotinamide adenine dinucleotide phosphate - reduced  (cytoplasm)
   Genes: g.29664.CDS.787

15. Methylenetetrahydrofolate Dehydrogenase (NADP), EC 1.5.1.5
   5,10-Methylenetetrahydrofolate + Nicotinamide adenine dinucleotide phosphate <=> 5,10-Methenyltetrahydrofolate + Nicotinamide adenine dinucleotide phosphate - reduced  (cytoplasm)
   Genes: g.29664.CDS.609 and g.29664.CDS.609

16. aminomethyltransferase
   5-formyltetrahydrofolate(2-) + proton <=> Water + 5,10-Methenyltetrahydrofolate  (cytoplasm)
   Genes: g.29664.CDS.925

17. dihydropteroate synthase, EC 2.5.1.15
   4-Aminobenzoate + 6-hydroxymethyl-dihydropterin pyrophosphate => Dihydropteroate + Diphosphate  (cytoplasm)
   Genes: 1122985.3.peg.2196

18. dihydropteroate synthase, EC 2.5.1.15
   2-Amino-4-hydroxy-6-hydroxymethyl-7,8-dihydropteridine diphosphate + 4-Aminobenzoate => Dihydropteroate + Diphosphate  (cytoplasm)
   Genes: g.29664.CDS.2138

19. alkaline phosphatase (Dihydroneopterin), EC 3.1.3.1
   7,8-dihydroneopterin 3-triphosphate(4-) + 3 Water => Dihydroneopterin + 2 proton + 3 hydrogenphosphate  (cytoplasm)
   Genes: g.29664.CDS.120

20. dihydroneopterin aldolase, EC 4.1.2.25
   Dihydroneopterin => 2-Amino-4-hydroxy-6-hydroxymethyl-7,8-dihydropteridine + glycolaldehyde  (cytoplasm)
   Genes: g.29664.CDS.49

21. 2-amino-4-hydroxy-6-hydroxymethyldihydropteridine diphosphokinase, EC 2.7.6.3
   2-Amino-4-hydroxy-6-hydroxymethyl-7,8-dihydropteridine + ATP => 2-Amino-4-hydroxy-6-hydroxymethyl-7,8-dihydropteridine diphosphate + AMP + proton  (cytoplasm)
   Genes: g.29664.CDS.319

22. dihydroneopterin aldolase, EC 4.1.2.25
   Dihydroneopterin => 6-hydroxymethyl dihydropterin + glycolaldehyde  (cytoplasm)
   Genes: 1122985.3.peg.281

23. 6-hydroxymethyl-dihydropterin pyrophosphokinase, EC 2.7.6.3
   6-hydroxymethyl dihydropterin + ATP => 6-hydroxymethyl-dihydropterin pyrophosphate + AMP + proton  (cytoplasm)
   Genes: 1122985.3.peg.289

24. Meso-diaminopimelate D-dehydrogenase, EC 1.4.1.16
   meso-2,6-Diaminoheptanedioate + Water + Nicotinamide adenine dinucleotide phosphate <=> proton + L-2-Amino-6-oxopimelate + Nicotinamide adenine dinucleotide phosphate - reduced + Ammonium  (cytoplasm)
   Genes: g.29664.CDS.338

25. 5-Formethyltetrahydrofolate Cyclo-Ligase, EC 6.3.3.2
   5-formyltetrahydrofolate(2-) + ATP => ADP + 5,10-Methenyltetrahydrofolate + hydrogenphosphate  (cytoplasm)
   Genes: g.29664.CDS.461

26. GTP 7, 8-8, 9-Dihydrolase, EC 3.5.4.16
   GTP + Water => Formamidopyrimidine nucleoside triphosphate  (cytoplasm)
   Genes: g.29664.CDS.1910

27. Formamidopyrimidine Nucleoside Triphosphate 7, 8-8, 9-Dihydrolase, EC 3.5.4.16
   Formamidopyrimidine nucleoside triphosphate + Water => 2,5-Diaminopyrimidine nucleoside triphosphate + Formate + proton  (cytoplasm)
   Genes: g.29664.CDS.1910

28. GTP 7, 8-8, 9-Dihydrolase, EC 3.5.4.16
   2,5-Diaminopyrimidine nucleoside triphosphate => 2,5-Diamino-6-(5-triphosphoryl-3,4-trihydroxy-2-oxopentyl)- amino-4-oxopyrimidine  (cytoplasm)
   Genes: g.29664.CDS.1910

29. 2-Amino-4-Hydroxy-6- (Erythro-1, 2, 3-Trihydroxypropyl) Dihydropteridine Triphosphate 7, 8-8, 9-Dihydrolase, EC 3.5.4.16
   7,8-dihydroneopterin 3-triphosphate(4-) + Water => 2,5-Diamino-6-(5-triphosphoryl-3,4-trihydroxy-2-oxopentyl)- amino-4-oxopyrimidine  (cytoplasm)
   Genes: g.29664.CDS.1910